A KEGG organism pathway
Organism: Hydrogenophilus thermoluteolus (Prokaryotes > Bacteria > other Pseudomonadota > Hydrogenophilus)
Genes are placed on KEGG's reference pathway by orthology. The organism may not use every step.

## Interactions and regulation (reference wiring, genes placed by orthology)
  Key: -> activation, -| inhibition, => induced expression, =| repressed expression, --- binding, -+- dissociation, ..> indirect effect, -/- lost interaction, ... state change.
  beta-Lactam antibiotics -| HPTL_1722 [mrcA]; HPTL_0105 [mrdA]; ftsI; the complex of acrB/HPTL_0152 [acrB] + HPTL_0511 [acrA] + HPTL_0731 [tolC]
  beta-Lactam antibiotics -> HPTL_1874 [ampG] (indirect effect)
  HPTL_1874 [ampG] -> HPTL_0366 [nagZ] (indirect effect)

## Genes
  HPTL_1874: AmpG family muropeptide MFS transporter [K08218]
  HPTL_0366: beta-hexosaminidase [K01207; EC 3.2.1.52]
  HPTL_0511: RND transporter [K03585]
  HPTL_0152: RND family efflux transporter [K18138]
  acrB (HPTL_0512): multidrug transporter AcrB [K18138]
  HPTL_0731: channel protein TolC [K12340]
  HPTL_1722: penicillin-binding protein [K05366; EC 2.4.99.28, 3.4.16.4]
  HPTL_0105: penicillin-binding protein 2 [K05515; EC 3.4.16.4]
  ftsI (HPTL_0765): peptidoglycan synthetase FtsI [K03587; EC 3.4.16.4]

The pathway described above: beta-Lactam resistance - Hydrogenophilus thermoluteolus
KEGG pathway htl01501
Class: Human Diseases > Drug resistance: antimicrobial
